Pathway: Folate biosynthesis - Neoehrlichia mikurensis
KEGG pathway nmik00790
Organism: Neoehrlichia mikurensis (Prokaryotes > Bacteria > Alphaproteobacteria > Neoehrlichia)
Genes are placed on KEGG's reference pathway by orthology. The organism may not use every step.
Class: Metabolism > Metabolism of cofactors and vitamins

Reactions:
- GTP => Formamidopyrimidine nucleoside triphosphate. GTP + H2O <=> Formamidopyrimidine nucleoside triphosphate (R00428, EC 3.5.4.16). Catalysed by GTP cyclohydrolase IA: LUA81_04395.
- Formamidopyrimidine nucleoside triphosphate => 2,5-Diaminopyrimidine nucleoside triphosphate. Formamidopyrimidine nucleoside triphosphate + H2O <=> 2,5-Diaminopyrimidine nucleoside triphosphate + Formate (R05046, EC 3.5.4.16). Catalysed by GTP cyclohydrolase IA: LUA81_04395.
- 2,5-Diaminopyrimidine nucleoside triphosphate <=> 2,5-Diamino-6-(5'-triphosphoryl-3',4'-trihydroxy-2'-oxopentyl)-amino-4-oxopyrimidine (R05048, EC 3.5.4.16). Catalysed by GTP cyclohydrolase IA: LUA81_04395.
- 2,5-Diamino-6-(5'-triphosphoryl-3',4'-trihydroxy-2'-oxopentyl)-amino-4-oxopyrimidine => 7,8-Dihydroneopterin 3'-triphosphate. 7,8-Dihydroneopterin 3'-triphosphate + H2O <=> 2,5-Diamino-6-(5'-triphosphoryl-3',4'-trihydroxy-2'-oxopentyl)-amino-4-oxopyrimidine (R04639, EC 3.5.4.16). Catalysed by GTP cyclohydrolase IA: LUA81_04395.
- Dihydropteroate => Dihydrofolate. ATP + Dihydropteroate + L-Glutamate <=> ADP + Orthophosphate + Dihydrofolate (R02237, EC 6.3.2.12, 6.3.2.17). Catalysed by dihydrofolate synthase / folylpolyglutamate synthase: LUA81_04000.
- GTP => 2,5-Diamino-6-(5-phospho-D-ribosylamino)pyrimidin-4(3H)-one. GTP + 4 H2O <=> Formate + 2,5-Diamino-6-(5-phospho-D-ribosylamino)pyrimidin-4(3H)-one + 2 Orthophosphate (R00425, EC 3.5.4.25). Catalysed by GTP cyclohydrolase II: ribA (LUA81_02070).
- Tetrahydrofolate <=> THF-L-glutamate. ATP + Tetrahydrofolate + L-Glutamate <=> ADP + Orthophosphate + THF-L-glutamate (R00942, EC 6.3.2.17). Catalysed by dihydrofolate synthase / folylpolyglutamate synthase: LUA81_04000.
- THF-polyglutamate <=> THF-polyglutamate. ATP + THF-polyglutamate(n) + L-Glutamate <=> ADP + Orthophosphate + THF-polyglutamate(n+1) (R04241, EC 6.3.2.17). Catalysed by dihydrofolate synthase / folylpolyglutamate synthase: LUA81_04000.
